Propanoyl-CoA degradation in Phytophthora palmivora

Class: Metabolic intermediate metabolism. Proteins placed by automatic annotation (unreviewed entries).

Sub-pathway: succinyl-CoA from propanoyl-CoA
Step 1 of 3: propionyl-CoA carboxylase (EC 6.4.1.3). Genes: PHPALM_32086 (A0A2P4X0Y4)
  propanoyl-CoA + hydrogencarbonate + ATP = (S)-methylmalonyl-CoA + ADP + phosphate + H(+) [RHEA:23720]
